Transport, extracellular in Roseovarius lutimaris DSM 28463
Subsystem of EMBL GEMs Roseovarius lutimaris DSM 28463, a genome-scale metabolic model of Roseovarius lutimaris DSM 28463. It holds 26 reactions and 15 genes.
The model file names no subsystems; reactions are grouped by the subsystem or pathway that their identifiers have in BiGG, VMH, KEGG or MetaCyc, so a group may be only a fragment of its pathway.

1. Acetoacetate transport via proton symport
   Acetoacetate [extracellular space] + H+ [extracellular space] <=> Acetoacetate [cytosol] + H+ [cytosol]
   Genes: WP_092838040.1

2. Acetaldehyde reversible transport
   Acetaldehyde [extracellular space] <=> Acetaldehyde [cytosol]
   Genes: none (spontaneous)

3. L alanine reversible transport via proton symport
   L-Alanine [extracellular space] + H+ [extracellular space] <=> L-Alanine [cytosol] + H+ [cytosol]
   Genes: WP_092841643.1

4. Alanine-Sodium symporter
   L-Alanine [extracellular space] + Sodium [extracellular space] => L-Alanine [cytosol] + Sodium [cytosol]
   Genes: WP_092841643.1

5. L arganine reversible transport via proton symport
   L-Arginine [extracellular space] + H+ [extracellular space] => L-Arginine [cytosol] + H+ [cytosol]
   Genes: WP_092838998.1

6. ARGtiDF
   L-Arginine [extracellular space] <=> L-Arginine [cytosol]
   Genes: WP_092838998.1

7. Butyrate transport via proton symport, reversible
   Butyrate (n-C4:0) [extracellular space] + H+ [extracellular space] <=> Butyrate (n-C4:0) [cytosol] + H+ [cytosol]
   Genes: WP_092838040.1

8. Benzoate transport (diffusion)
   Benzoate [extracellular space] <=> Benzoate [cytosol]
   Genes: none (spontaneous)

9. CO2 transporter via diffusion
   CO2 [extracellular space] <=> CO2 [cytosol]
   Genes: none (spontaneous)

10. Deoxyribose transport via ABC system
   ATP [cytosol] + H2O [cytosol] + Deoxyribose [extracellular space] => ADP [cytosol] + H+ [cytosol] + Phosphate [cytosol] + Deoxyribose [cytosol]

11. Glycine reversible transport via proton symport
   Glycine [extracellular space] + H+ [extracellular space] <=> Glycine [cytosol] + H+ [cytosol]
   Genes: WP_092841643.1

12. H2O transport via diffusion
   H2O [extracellular space] <=> H2O [cytosol]
   Genes: none (spontaneous)

13. H2St
   Hydrogen sulfide [extracellular space] <=> Hydrogen sulfide [cytosol]
   Genes: none (spontaneous)

14. Potassium reversible transport  via proton symport
   H+ [extracellular space] + Potassium [extracellular space] => H+ [cytosol] + Potassium [cytosol]
   Genes: WP_092839182.1 or WP_092842493.1

15. LYStiDF
   L-Lysine [extracellular space] <=> L-Lysine [cytosol]
   Genes: WP_092838998.1

16. Sodium proton antiporter  HNA is 11
   Sodium [cytosol] + H+ [extracellular space] => H+ [cytosol] + Sodium [extracellular space]
   Genes: WP_092839570.1 or WP_092839573.1 or WP_092839575.1 or WP_092839581.1 or WP_092839584.1 or WP_092840264.1

17. Ammonia reversible transport
   Ammonium [extracellular space] <=> Ammonium [cytosol]
   Genes: WP_092840226.1 (can also be spontaneous)

18. NMN transport via NMN glycohydrolase, EC 3.2.2.14
   H2O [cytosol] + NMN [extracellular space] => H+ [cytosol] + Nicotinamide [cytosol] + Alpha-D-Ribose 5-phosphate [cytosol]

19. O2 transport  diffusion
   O2 [extracellular space] <=> O2 [cytosol]
   Genes: none (spontaneous)

20. Phosphate reversible transport via symport
   H+ [extracellular space] + Phosphate [extracellular space] <=> H+ [cytosol] + Phosphate [cytosol]
   Genes: WP_092839761.1

21. Pantothenate reversible transport via proton symport
   H+ [extracellular space] + (R)-Pantothenate [extracellular space] <=> H+ [cytosol] + (R)-Pantothenate [cytosol]
   Genes: WP_092842209.1

22. SO4t4 2
   2 Sodium [extracellular space] + Sulfate [extracellular space] => 2 Sodium [cytosol] + Sulfate [cytosol]
   Genes: WP_092841796.1

23. Spermidine transport out via proton antiport
   Spermidine [cytosol] + H+ [extracellular space] => H+ [cytosol] + Spermidine [extracellular space]

24. Thiamine transport in via proton symport
   H+ [extracellular space] + Thiamin [extracellular space] => H+ [cytosol] + Thiamin [cytosol]

25. Ornithine transport via diffusion
   Ornithine [extracellular space] <=> Ornithine [cytosol]
   Genes: WP_092838998.1

26. Putrescine/ornithine antiporter
   Ornithine [cytosol] + Putrescine [extracellular space] <=> Putrescine [cytosol] + Ornithine [extracellular space]

Genes: WP_092838040.1, WP_092841643.1, WP_092838998.1, WP_092839182.1, WP_092842493.1, WP_092839570.1, WP_092839573.1, WP_092839575.1, WP_092839581.1, WP_092839584.1, WP_092840264.1, WP_092840226.1, WP_092839761.1, WP_092842209.1, WP_092841796.1